L-serine biosynthesis in Nocardia flavorosea

Class: Amino-acid biosynthesis. Proteins placed by automatic annotation (unreviewed entries).

Sub-pathway: L-serine from 3-phospho-D-glycerate
Step 1 of 3: phosphoglycerate dehydrogenase (EC 1.1.1.95); 2-oxoglutarate reductase (EC 1.1.1.399). Genes: HGA15_25865 (A0A846YQ85)
  (2R)-3-phosphoglycerate + NAD(+) = 3-phosphooxypyruvate + NADH + H(+) [RHEA:12641]
  (R)-2-hydroxyglutarate + NAD(+) = 2-oxoglutarate + NADH + H(+) [RHEA:49612]
Step 2 of 3: phosphoserine transaminase (EC 2.6.1.52). Genes: serC (HGA15_29230, A0A846YRM6)
  O-phospho-L-serine + 2-oxoglutarate = 3-phosphooxypyruvate + L-glutamate [RHEA:14329]
  4-(phosphooxy)-L-threonine + 2-oxoglutarate = (R)-3-hydroxy-2-oxo-4-phosphooxybutanoate + L-glutamate [RHEA:16573]
Step 3 of 3: phosphoserine phosphatase (EC 3.1.3.3). Genes: serB (HGA15_28565, A0A846YSS3)
  O-phospho-L-serine + H2O = L-serine + phosphate [RHEA:21208]
  O-phospho-D-serine + H2O = D-serine + phosphate [RHEA:24873]
